Spermidine biosynthesis in Melittangium boletus DSM 14713

Class: Amine and polyamine biosynthesis. Proteins placed by automatic annotation (unreviewed entries).

Sub-pathway: spermidine from putrescine
Step 1 of 1: spermidine synthase (EC 2.5.1.16). Genes: speE (MEBOL_004668, A0A250IJU6), speE (MEBOL_006845, A0A250IQ23)
  S-adenosyl 3-(methylsulfanyl)propylamine + putrescine = S-methyl-5'-thioadenosine + spermidine + H(+) [RHEA:12721]
